Organism: Panthera tigris altaica. Proteins placed by automatic annotation (unreviewed entries).

Sub-pathway: UDP-alpha-D-glucuronate from UDP-alpha-D-glucose
Step 1 of 1: UDP-glucose 6-dehydrogenase (EC 1.1.1.22). Genes: ENSPTIG00000022044.1 (A0A8C9KTA4)
  UDP-alpha-D-glucose + 2 NAD(+) + H2O = UDP-alpha-D-glucuronate + 2 NADH + 3 H(+) [RHEA:23596]

Pathway: UDP-alpha-D-glucuronate biosynthesis (nucleotide-sugar biosynthesis) in Panthera tigris altaica.
